Organism: Aquilegia coerulea. Proteins placed by automatic annotation (unreviewed entries).

Other members. Genes: AQUCO_00201272v1 (A0A2G5F732)

Pathway: beta-alanine biosynthesis (amino-acid biosynthesis) in Aquilegia coerulea.
